Glycolysis/gluconeogenesis in Clostridium innocuum I46
Subsystem of AGORA2 Clostridium innocuum I46, a genome-scale metabolic model of Clostridium innocuum I46, version 2.01. It holds 30 reactions and 64 genes.

reaction | equation | compartment | EC | gene rule | PMID
6-phospho-beta-glucosidase | H2O + Salicin 6-phosphate => 2-(Hydroxymethyl)phenol + D-Glucose 6-phosphate | cytosol | 3.2.1.86 | Clostridium_innocuum_I46__.RAST.CDS.1809 or Clostridium_innocuum_I46__.RAST.CDS.517 or Clostridium_innocuum_I46__.RAST.CDS.3582 or Clostridium_innocuum_I46__.RAST.CDS.3656 or Clostridium_innocuum_I46__.RAST.CDS.3010 or Clostridium_innocuum_I46__.RAST.CDS.4207 or Clostridium_innocuum_I46__.RAST.CDS.3644 or Clostridium_innocuum_I46__.RAST.CDS.2454 or Clostridium_innocuum_I46__.RAST.CDS.3412 or Clostridium_innocuum_I46__.RAST.CDS.4484 or Clostridium_innocuum_I46__.RAST.CDS.3303 or Clostridium_innocuum_I46__.RAST.CDS.1434 or Clostridium_innocuum_I46__.RAST.CDS.4592 or Clostridium_innocuum_I46__.RAST.CDS.1351 or Clostridium_innocuum_I46__.RAST.CDS.3643 or Clostridium_innocuum_I46__.RAST.CDS.3642 or Clostridium_innocuum_I46__.RAST.CDS.3368 or Clostridium_innocuum_I46__.RAST.CDS.3012 or Clostridium_innocuum_I46__.RAST.CDS.4474 or Clostridium_innocuum_I46__.RAST.CDS.2733 | -
alpha-D-Glucose 6-phosphate ketol-isomerase | D-Glucose 6-phosphate <=> beta-D-glucose 6-phosphate | cytosol | 5.3.1.9 | Clostridium_innocuum_I46__.RAST.CDS.1791 or Clostridium_innocuum_I46__.RAST.CDS.4435 | -
beta-D-Glucose 6-phosphate ketol-isomerase | beta-D-glucose 6-phosphate <=> D-Fructose 6-phosphate | cytosol | 5.3.1.9 | Clostridium_innocuum_I46__.RAST.CDS.1791 or Clostridium_innocuum_I46__.RAST.CDS.4435 | -
Phosphofructokinase | ATP + D-Fructose 6-phosphate => ADP + D-Fructose 1,6-bisphosphate + H+ | cytosol | 2.7.1.11 | Clostridium_innocuum_I46__.RAST.CDS.2323 or Clostridium_innocuum_I46__.RAST.CDS.1587 | -
Fructose-Bisphosphate Aldolase | D-Fructose 1,6-bisphosphate <=> Dihydroxyacetone phosphate + Glyceraldehyde 3-phosphate | cytosol | 4.1.2.13 | (Clostridium_innocuum_I46__.RAST.CDS.3159 or Clostridium_innocuum_I46__.RAST.CDS.3435 or Clostridium_innocuum_I46__.RAST.CDS.2726 or Clostridium_innocuum_I46__.RAST.CDS.3742 or Clostridium_innocuum_I46__.RAST.CDS.2802 or Clostridium_innocuum_I46__.RAST.CDS.4749 or Clostridium_innocuum_I46__.RAST.CDS.2713 or Clostridium_innocuum_I46__.RAST.CDS.3611 or Clostridium_innocuum_I46__.RAST.CDS.4536 or Clostridium_innocuum_I46__.RAST.CDS.2572 or Clostridium_innocuum_I46__.RAST.CDS.3650 or Clostridium_innocuum_I46__.RAST.CDS.3651 or Clostridium_innocuum_I46__.RAST.CDS.3584 or Clostridium_innocuum_I46__.RAST.CDS.1640) or Clostridium_innocuum_I46__.RAST.CDS.551 | -
Triose-Phosphate Isomerase | Dihydroxyacetone phosphate <=> Glyceraldehyde 3-phosphate | cytosol | 5.3.1.1 | Clostridium_innocuum_I46__.RAST.CDS.2769 | -
Glyceraldehyde-3-Phosphate Dehydrogenase | Glyceraldehyde 3-phosphate + NAD+ + phosphate <=> 3-Phospho-D-glyceroyl phosphate + H+ + NADH | cytosol | 1.2.1.12, 1.2.1.59 | Clostridium_innocuum_I46__.RAST.CDS.4128 | -
Phosphoglycerate Kinase | 3-Phospho-D-glycerate + ATP <=> 3-Phospho-D-glyceroyl phosphate + ADP | cytosol | 2.7.2.3 | Clostridium_innocuum_I46__.RAST.CDS.2770 | -
Glucose-6-Phosphate Isomerase | D-Glucose 6-phosphate <=> D-Fructose 6-phosphate | cytosol | 5.3.1.9 | Clostridium_innocuum_I46__.RAST.CDS.1791 or Clostridium_innocuum_I46__.RAST.CDS.4435 | -
phosphoglucomutase | beta D-Glucose 1-phosphate <=> beta-D-glucose 6-phosphate | cytosol | 5.4.2.2 | Clostridium_innocuum_I46__.RAST.CDS.3681 | -
Phosphoglucomutase | D-Glucose 1-phosphate <=> D-Glucose 6-phosphate | cytosol | 5.4.2.2, 5.4.2.5, 5.4.2.8 | - | -
Salicin 6 phosphate glucohydrolase | H2O + Salicin 6-phosphate => 2-(Hydroxymethyl)phenol + beta-D-glucose 6-phosphate | cytosol | 3.2.1.86 | Clostridium_innocuum_I46__.RAST.CDS.1809 or Clostridium_innocuum_I46__.RAST.CDS.3582 or Clostridium_innocuum_I46__.RAST.CDS.517 or Clostridium_innocuum_I46__.RAST.CDS.4207 or Clostridium_innocuum_I46__.RAST.CDS.3656 or Clostridium_innocuum_I46__.RAST.CDS.3010 or Clostridium_innocuum_I46__.RAST.CDS.4484 or Clostridium_innocuum_I46__.RAST.CDS.3412 or Clostridium_innocuum_I46__.RAST.CDS.4592 or Clostridium_innocuum_I46__.RAST.CDS.3303 or Clostridium_innocuum_I46__.RAST.CDS.1434 or Clostridium_innocuum_I46__.RAST.CDS.3644 or Clostridium_innocuum_I46__.RAST.CDS.2454 or Clostridium_innocuum_I46__.RAST.CDS.4474 or Clostridium_innocuum_I46__.RAST.CDS.3012 or Clostridium_innocuum_I46__.RAST.CDS.2733 or Clostridium_innocuum_I46__.RAST.CDS.3642 or Clostridium_innocuum_I46__.RAST.CDS.3643 or Clostridium_innocuum_I46__.RAST.CDS.1351 or Clostridium_innocuum_I46__.RAST.CDS.3368 | -
Arbutin 6-phosphate glucohydrolase | Arbutin 6-phosphate + H2O => D-Glucose 6-phosphate + Hydroquinone | cytosol | 3.2.1.86 | Clostridium_innocuum_I46__.RAST.CDS.1351 or Clostridium_innocuum_I46__.RAST.CDS.3643 or Clostridium_innocuum_I46__.RAST.CDS.3642 or Clostridium_innocuum_I46__.RAST.CDS.3368 or Clostridium_innocuum_I46__.RAST.CDS.3012 or Clostridium_innocuum_I46__.RAST.CDS.4474 or Clostridium_innocuum_I46__.RAST.CDS.2733 or Clostridium_innocuum_I46__.RAST.CDS.3644 or Clostridium_innocuum_I46__.RAST.CDS.2454 or Clostridium_innocuum_I46__.RAST.CDS.3412 or Clostridium_innocuum_I46__.RAST.CDS.4484 or Clostridium_innocuum_I46__.RAST.CDS.1434 or Clostridium_innocuum_I46__.RAST.CDS.3303 or Clostridium_innocuum_I46__.RAST.CDS.4592 or Clostridium_innocuum_I46__.RAST.CDS.3582 or Clostridium_innocuum_I46__.RAST.CDS.517 or Clostridium_innocuum_I46__.RAST.CDS.3010 or Clostridium_innocuum_I46__.RAST.CDS.3656 or Clostridium_innocuum_I46__.RAST.CDS.4207 or Clostridium_innocuum_I46__.RAST.CDS.1809 | -
Arbutin 6-phosphate glucohydrolase | Arbutin 6-phosphate + H2O => beta-D-glucose 6-phosphate + Hydroquinone | cytosol | 3.2.1.86 | Clostridium_innocuum_I46__.RAST.CDS.3368 or Clostridium_innocuum_I46__.RAST.CDS.3643 or Clostridium_innocuum_I46__.RAST.CDS.1351 or Clostridium_innocuum_I46__.RAST.CDS.3642 or Clostridium_innocuum_I46__.RAST.CDS.2733 or Clostridium_innocuum_I46__.RAST.CDS.3012 or Clostridium_innocuum_I46__.RAST.CDS.4474 or Clostridium_innocuum_I46__.RAST.CDS.2454 or Clostridium_innocuum_I46__.RAST.CDS.3644 or Clostridium_innocuum_I46__.RAST.CDS.1434 or Clostridium_innocuum_I46__.RAST.CDS.3303 or Clostridium_innocuum_I46__.RAST.CDS.4592 or Clostridium_innocuum_I46__.RAST.CDS.3412 or Clostridium_innocuum_I46__.RAST.CDS.4484 or Clostridium_innocuum_I46__.RAST.CDS.3010 or Clostridium_innocuum_I46__.RAST.CDS.3656 or Clostridium_innocuum_I46__.RAST.CDS.4207 or Clostridium_innocuum_I46__.RAST.CDS.3582 or Clostridium_innocuum_I46__.RAST.CDS.517 or Clostridium_innocuum_I46__.RAST.CDS.1809 | -
alcohol dehydrogenase (ethanol) | Ethanol + NAD+ <=> Acetaldehyde + H+ + NADH | cytosol | 1.1.1.1, 1.1.1.71 | Clostridium_innocuum_I46__.RAST.CDS.3079 or Clostridium_innocuum_I46__.RAST.CDS.3740 or Clostridium_innocuum_I46__.RAST.CDS.4743 or Clostridium_innocuum_I46__.RAST.CDS.3583 | -
Aldehyde Dehydrogenase (Acetaldehyde, NAD) | Acetaldehyde + H2O + NAD+ => Acetate + 2 H+ + NADH | cytosol | 1.2.1.3, 1.2.1.5 | Clostridium_innocuum_I46__.RAST.CDS.1889 | -
Acetyl Coenzyme A Synthetase | Acetate + ATP + CoA => Acetyl-CoA + AMP + Diphosphate | cytosol | 6.2.1.1 | - | -
6-phospho-beta-glucosidase | 6-Phospho-beta-D-glucosyl-(1,4)-D-glucose + H2O => D-Glucose 6-phosphate + D-glucose | cytosol | 3.2.1.86 | Clostridium_innocuum_I46__.RAST.CDS.1809 or Clostridium_innocuum_I46__.RAST.CDS.3582 or Clostridium_innocuum_I46__.RAST.CDS.517 or Clostridium_innocuum_I46__.RAST.CDS.4207 or Clostridium_innocuum_I46__.RAST.CDS.3010 or Clostridium_innocuum_I46__.RAST.CDS.3656 or Clostridium_innocuum_I46__.RAST.CDS.4484 or Clostridium_innocuum_I46__.RAST.CDS.3412 or Clostridium_innocuum_I46__.RAST.CDS.4592 or Clostridium_innocuum_I46__.RAST.CDS.3303 or Clostridium_innocuum_I46__.RAST.CDS.1434 or Clostridium_innocuum_I46__.RAST.CDS.3644 or Clostridium_innocuum_I46__.RAST.CDS.2454 or Clostridium_innocuum_I46__.RAST.CDS.4474 or Clostridium_innocuum_I46__.RAST.CDS.3012 or Clostridium_innocuum_I46__.RAST.CDS.2733 or Clostridium_innocuum_I46__.RAST.CDS.3642 or Clostridium_innocuum_I46__.RAST.CDS.1351 or Clostridium_innocuum_I46__.RAST.CDS.3643 or Clostridium_innocuum_I46__.RAST.CDS.3368 | -
Hexokinase (D-Glucose:ATP) | ATP + D-glucose => ADP + D-Glucose 6-phosphate + H+ | cytosol | 2.7.1.1, 2.7.1.2 | Clostridium_innocuum_I46__.RAST.CDS.3645 or Clostridium_innocuum_I46__.RAST.CDS.1574 | -
Enolase | D-Glycerate 2-phosphate <=> H2O + Phosphoenolpyruvate | cytosol | 4.2.1.11 | Clostridium_innocuum_I46__.RAST.CDS.4142 | -
Pyruvate Kinase | ADP + H+ + Phosphoenolpyruvate => ATP + Pyruvate | cytosol | 2.7.1.40 | Clostridium_innocuum_I46__.RAST.CDS.1586 or Clostridium_innocuum_I46__.RAST.CDS.1121 | -
L-Lactate Dehydrogenase | L-lactate + NAD+ <=> H+ + NADH + Pyruvate | cytosol | 1.1.1.27 | Clostridium_innocuum_I46__.RAST.CDS.4770 or Clostridium_innocuum_I46__.RAST.CDS.4771 or Clostridium_innocuum_I46__.RAST.CDS.2202 | -
Pyruvate,phosphate dikinase. | ATP + phosphate + Pyruvate => AMP + H+ + Phosphoenolpyruvate + Diphosphate | cytosol | 2.7.9.1 | Clostridium_innocuum_I46__.RAST.CDS.1787 | -
fructose-1-phosphate kinase | ATP + D-Fructose 1-phosphate => ADP + D-Fructose 1,6-bisphosphate + H+ | cytosol | 2.7.1.56 | (Clostridium_innocuum_I46__.RAST.CDS.4456 or Clostridium_innocuum_I46__.RAST.CDS.4646) and unknown gene | -
glucose-1-phosphate adenylyltransferase | ATP + D-Glucose 1-phosphate + H+ => ADP alpha-D-glucoside(2-) + Diphosphate | cytosol | 2.7.7.27 | Clostridium_innocuum_I46__.RAST.CDS.2829 and Clostridium_innocuum_I46__.RAST.CDS.2830 | -
ATPD-glucose 6-phosphotransferase | ATP + beta D-glucose => ADP + beta-D-glucose 6-phosphate + H+ | cytosol | 2.7.1.1 | Clostridium_innocuum_I46__.RAST.CDS.1574 or Clostridium_innocuum_I46__.RAST.CDS.3645 | -
pyruvate dehydrogenase (dihydrolipoamide dehydrogenase) | dihydrolipoamide + NAD+ => H+ + lipoamide + NADH | cytosol | 1.8.1.4 | Clostridium_innocuum_I46__.RAST.CDS.2129 | -
Phosphofructokinase | ATP + D-Tagatose 6-phosphate => ADP + H+ + D-Tagatose 1,6-biphosphate | cytosol | 2.7.1.11 | ((Clostridium_innocuum_I46__.RAST.CDS.4646 or Clostridium_innocuum_I46__.RAST.CDS.4456) and unknown gene) or (Clostridium_innocuum_I46__.RAST.CDS.2323 or Clostridium_innocuum_I46__.RAST.CDS.1587) | -
Phosphoglycerate Mutase | D-Glycerate 2-phosphate <=> 3-Phospho-D-glycerate | cytosol | 5.4.2.1, 5.4.2.11, 5.4.2.12 | Clostridium_innocuum_I46__.RAST.CDS.1748 or Clostridium_innocuum_I46__.RAST.CDS.3636 | -
D-Glyceraldehyde:NAD+ Oxidoreductase Ec:1.2.1.3 | D-Glyceraldehyde + H2O + NAD+ <=> D-glycerate + 2 H+ + NADH | cytosol | 1.2.1.3 | Clostridium_innocuum_I46__.RAST.CDS.1889 | -